Pathway: Sphingolipid metabolism - Edaphobacter paludis
KEGG pathway epl00600
Organism: Edaphobacter paludis (Prokaryotes > Bacteria > Acidobacteriota > Edaphobacter)
Genes are placed on KEGG's reference pathway by orthology. The organism may not use every step.
Only part of this genome's gene assignments is listed here.
Class: Metabolism > Lipid metabolism

[Reactions]
  N-Acylsphingosine => Glucosylceramide. UDP-glucose + N-Acylsphingosine <=> UDP + Glucosylceramide (R01497, EC 2.4.1.80). Catalysed by ceramide glucosyltransferase: P4G45_13005.
  Lactosylceramide => Glucosylceramide. Lactosylceramide + H2O <=> Glucosylceramide + D-Galactose (R03355, EC 3.2.1.23). Catalysed by beta-galactosidase: P4G45_00845.
